UMP biosynthesis via salvage pathway in Singulisphaera acidiphila DSM 18658

Class: Pyrimidine metabolism. Proteins placed by automatic annotation (unreviewed entries).

Sub-pathway: UMP from uracil
Step 1 of 1: uracil phosphoribosyltransferase (EC 2.4.2.9). Genes: Sinac_1428 (L0DAC8)
  UMP + diphosphate = 5-phospho-alpha-D-ribose 1-diphosphate + uracil [RHEA:13017]
